MapMan bin: Protein homeostasis > ubiquitin-proteasome system > 26S proteasome > 20S core particle > beta-type components > component beta type-2
Species: Brachypodium distachyon
Database: MapMan bin assignment (PLAZA 5.0)
Identifier: 19.2.5.1.2.2
Parent bin: Protein homeostasis > ubiquitin-proteasome system > 26S proteasome > 20S core particle > beta-type components

Genes assigned to this bin (2):
- LOC100832453 (proteasome subunit beta type-7-B)
- LOC100839896 (proteasome subunit beta type-7-A)
